MapMan bin: Carbohydrate metabolism > starch metabolism > degradation > phosphorylation > glucan, water dikinase (GWD)
Species: Brassica napus
Database: MapMan bin assignment (PLAZA 5.0)
Identifier: 3.2.3.1.1
Parent bin: Carbohydrate metabolism > starch metabolism > degradation > phosphorylation

Genes assigned to this bin (9):
C04p15580 C07p29060 C01p19760 A08p33790 A01p15810 C08p13950 C08p48530 A09p64660 C01p31290
